Organism: Pseudomonas moorei. Proteins placed by automatic annotation (unreviewed entries).

Sub-pathway: CO(2) and NH(3) from urea (urease route)
Step 1 of 1: urease (EC 3.5.1.5). Genes: ureB (SAMN04490195_6091, A0A1H1J9P6), ureA (SAMN04490195_6094, A0A1H1J9P9), ureC (SAMN04490195_6090, A0A1H1JAQ4)
  urea + 2 H2O + H(+) = hydrogencarbonate + 2 NH4(+) [RHEA:20557]

Pathway: urea degradation (nitrogen metabolism) in Pseudomonas moorei.
